Organism: Flagellimonas aquimarina. Proteins placed by automatic annotation (unreviewed entries).

Sub-pathway: L-threonine from L-aspartate
Step 1 of 5: aspartate kinase (EC 2.7.2.4). Genes: DKG77_01540 (A0A316L3P2)
  L-aspartate + ATP = 4-phospho-L-aspartate + ADP [RHEA:23776]
Step 1 of 5: aspartate kinase (EC 2.7.2.4); homoserine dehydrogenase (EC 1.1.1.3). Genes: DKG77_14040 (A0A316KUK3), DKG77_14975 (A0A316KV27)
  L-aspartate + ATP = 4-phospho-L-aspartate + ADP [RHEA:23776]
  L-homoserine + NAD(+) = L-aspartate 4-semialdehyde + NADH + H(+) [RHEA:15757]
  L-homoserine + NADP(+) = L-aspartate 4-semialdehyde + NADPH + H(+) [RHEA:15761]
Step 2 of 5: aspartate-semialdehyde dehydrogenase (EC 1.2.1.11). Genes: asd (DKG77_03830, A0A316L0D5)
  L-aspartate 4-semialdehyde + phosphate + NADP(+) = 4-phospho-L-aspartate + NADPH + H(+) [RHEA:24284]
Step 4 of 5: homoserine kinase (EC 2.7.1.39). Genes: thrB (DKG77_14970, A0A316L0D0)
  L-homoserine + ATP = O-phospho-L-homoserine + ADP + H(+) [RHEA:13985]
Step 5 of 5: threonine synthase (EC 4.2.3.1). Genes: DKG77_14965 (A0A316KTS4)
  O-phospho-L-homoserine + H2O = L-threonine + phosphate [RHEA:10840]

Pathway: L-threonine biosynthesis (amino-acid biosynthesis) in Flagellimonas aquimarina.
